A KEGG organism pathway
Organism: Planococcus sp. Y42 (Prokaryotes > Bacteria > Bacilli > Planococcus)
The steps and any description are KEGG's general ones. This genome's genes are matched to them by orthology.

Reactions:
* 1,3,4,6-Tetrachloro-1,4-cyclohexadiene => 2,4,5-Trichloro-2,5-cyclohexadiene-1-ol. 1,3,4,6-Tetrachloro-1,4-cyclohexadiene + H2O <=> 2,4,5-Trichloro-2,5-cyclohexadiene-1-ol + Hydrochloric acid (R05369, EC 3.8.1.5). Catalysed by haloalkane dehalogenase: B0X71_10340.
* 2,4,5-Trichloro-2,5-cyclohexadiene-1-ol => 2,5-Dichloro-2,5-cyclohexadiene-1,4-diol. 2,4,5-Trichloro-2,5-cyclohexadiene-1-ol + H2O <=> 2,5-Dichloro-2,5-cyclohexadiene-1,4-diol + Hydrochloric acid (R05370, EC 3.8.1.5). Catalysed by haloalkane dehalogenase: B0X71_10340.
* Chloroacetic acid => Glycolate. Chloroacetic acid + H2O <=> Glycolate + Hydrochloric acid (R05287, EC 3.8.1.2). Catalysed by 2-haloacid dehalogenase: B0X71_04560.
* 4-Chlorocatechol => 3-Chloro-cis,cis-muconate. 4-Chlorocatechol + Oxygen <=> 3-Chloro-cis,cis-muconate (R04258, EC 1.13.11.1). Catalysed by catechol 1,2-dioxygenase: B0X71_17070.
* 3-Chloro-cis,cis-muconate => Protoanemonin. 3-Chloro-cis,cis-muconate <=> Protoanemonin + Hydrochloric acid + CO2 (R05390, EC 5.5.1.1). Catalysed by muconate cycloisomerase: B0X71_17040.
* 4-Chlorocatechol => 5-Chloro-2-hydroxymuconic semialdehyde. 4-Chlorocatechol + Oxygen <=> 5-Chloro-2-hydroxymuconic semialdehyde (R05406, EC 1.13.11.2). Catalysed by catechol 2,3-dioxygenase: B0X71_16340.
* beta-1,2,3,4,5,6-Hexachlorocyclohexane => beta-2,3,4,5,6-Pentachlorocyclohexanol. beta-1,2,3,4,5,6-Hexachlorocyclohexane + H2O <=> beta-2,3,4,5,6-Pentachlorocyclohexanol + Hydrochloric acid (R07669, EC 3.8.1.5). Catalysed by haloalkane dehalogenase: B0X71_10340.
* beta-2,3,4,5,6-Pentachlorocyclohexanol => beta-2,3,5,6-Tetrachloro-1,4-cyclohexanediol. beta-2,3,4,5,6-Pentachlorocyclohexanol + H2O <=> beta-2,3,5,6-Tetrachloro-1,4-cyclohexanediol + Hydrochloric acid (R07670, EC 3.8.1.5). Catalysed by haloalkane dehalogenase: B0X71_10340.
* Tetrachlorocatechol => Tetrachloro-cis,cis-muconate. Tetrachlorocatechol + Oxygen <=> Tetrachloro-cis,cis-muconate (R09134, EC 1.13.11.1). Catalysed by catechol 1,2-dioxygenase: B0X71_17070.

Name of this pathway: Chlorocyclohexane and chlorobenzene degradation - Planococcus sp. Y42
KEGG pathway pmar00361
Class: Metabolism > Xenobiotics biodegradation and metabolism
